# LPERR02G02130 targets

Organism: Leersia perrieri
Source: PlantRegMap
Method: promoter motif matches that lie in conserved elements or pass the FunTFBS conservation filter

Targets with a functional binding site (FunTFBS) (18):
LPERR07G23460 LPERR05G01400 LPERR09G14760 LPERR03G31660 LPERR05G01650 LPERR02G01370 LPERR11G04670 LPERR03G27760 LPERR02G23320 LPERR09G15300 LPERR01G11030 LPERR07G17940 LPERR07G19820 LPERR11G20080 LPERR01G37480 LPERR05G01390 LPERR02G20500 LPERR07G20260

Targets with a motif in a conserved element (36):
LPERR03G31770 LPERR09G09990 LPERR12G15690 LPERR12G16300 LPERR05G08530 LPERR08G14040 LPERR05G18570 LPERR01G08160 LPERR09G16370 LPERR07G04400 LPERR12G15570 LPERR07G17790 LPERR07G23150 LPERR01G34090 LPERR08G12000 LPERR11G06250 LPERR02G10120 LPERR01G33940 LPERR02G26780 LPERR03G33740 LPERR01G27120 LPERR05G05220 LPERR03G15240 LPERR03G06570 LPERR03G06050
LPERR03G09470 LPERR08G12540 LPERR03G04010 LPERR07G22390 LPERR09G14660 LPERR05G07940 LPERR03G29910 LPERR04G20970 EPlLPEG00000001488 LPERR03G11290 LPERR08G16140
